Methylglyoxal degradation in Motacilla alba

Class: Secondary metabolite metabolism. Proteins placed by automatic annotation (unreviewed entries).

Sub-pathway: (R)-lactate from methylglyoxal
Step 1 of 2: lactoylglutathione lyase (EC 4.4.1.5). Genes: Glo1 (MOTALB_R00718, A0A7K5BRZ3)
  (R)-S-lactoylglutathione = methylglyoxal + glutathione [RHEA:19069]
